Organism: Thiosulfatimonas sediminis. Proteins placed by automatic annotation (unreviewed entries).

Sub-pathway: 2-oxobutanoate from L-threonine
Step 1 of 1: threonine ammonia-lyase (EC 4.3.1.19). Genes: ilvA1 (THMIRHAS_10390, A0A6F8PU89)
  L-threonine = 2-oxobutanoate + NH4(+) [RHEA:22108]

Sub-pathway: L-isoleucine from 2-oxobutanoate
Step 1 of 4: acetolactate synthase (EC 2.2.1.6). Genes: ilvH (THMIRHAS_18460, A0A6F8PWF0), ilvB_2 (THMIRHAS_18470, A0A6F8PWT8)
  2 pyruvate + H(+) = (2S)-2-acetolactate + CO2 [RHEA:25249]
Step 2 of 4: ketol-acid reductoisomerase (NADP(+)) (EC 1.1.1.86); ketol-acid reductoisomerase [NAD(P)(+)] (EC 1.1.1.383). Genes: ilvC (THMIRHAS_18450, A0A6F8PWE1)
  (2R)-2,3-dihydroxy-3-methylbutanoate + NADP(+) = (2S)-2-acetolactate + NADPH + H(+) [RHEA:22068]
  (2R,3R)-2,3-dihydroxy-3-methylpentanoate + NADP(+) = (S)-2-ethyl-2-hydroxy-3-oxobutanoate + NADPH + H(+) [RHEA:13493]
Step 3 of 4: dihydroxy-acid dehydratase (EC 4.2.1.9). Genes: ilvD (THMIRHAS_18800, A0A6F8PWU4)
  (2R,3R)-2,3-dihydroxy-3-methylpentanoate = (S)-3-methyl-2-oxopentanoate + H2O [RHEA:27694]
  (2R)-2,3-dihydroxy-3-methylbutanoate = 3-methyl-2-oxobutanoate + H2O [RHEA:24809]
Step 4 of 4: branched-chain-amino-acid transaminase (EC 2.6.1.42). Genes: ilvE (THMIRHAS_20030, A0A6F8PXD5)
  L-leucine + 2-oxoglutarate = 4-methyl-2-oxopentanoate + L-glutamate [RHEA:18321]
  L-valine + 2-oxoglutarate = 3-methyl-2-oxobutanoate + L-glutamate [RHEA:24813]
  L-isoleucine + 2-oxoglutarate = (S)-3-methyl-2-oxopentanoate + L-glutamate [RHEA:24801]

Pathway: L-isoleucine biosynthesis (amino-acid biosynthesis) in Thiosulfatimonas sediminis.
